N-acetylneuraminate metabolism in Nitrosomonas halophila

Class: Amino-sugar metabolism. Proteins placed by automatic annotation (unreviewed entries).

Member: N-acylneuraminate cytidylyltransferase (EC 2.7.7.43). Genes: SAMN05421881_100338 (A0A1H3CLI2)
  an N-acylneuraminate + CTP = a CMP-N-acyl-beta-neuraminate + diphosphate [RHEA:11344]
